Organism: Cardamine hirsuta
Source: MapMan bin assignment (PLAZA 5.0)

Assembly and nuclear import (5):
CARHR055170 CARHR186810 CARHR191160 CARHR218080 CARHR228550

Phosphorylation/dephosphorylation (10):
CARHR175350, CARHR177350, CARHR201300, CARHR203030, CARHR211610, CARHR224880, CARHR226390, CARHR228390, CARHR271800, CARHR293810

Initiation (36):
CARHR002530, CARHR002580, CARHR004500, CARHR007220, CARHR007250, CARHR012690, CARHR018630, CARHR018930, CARHR028060, CARHR045410, CARHR048860, CARHR058850, CARHR066760, CARHR068910, CARHR086980, CARHR136720, CARHR138110, CARHR162030, CARHR163170, CARHR164210, CARHR183180, CARHR186150, CARHR190440, CARHR193420, CARHR204990,
CARHR206090, CARHR212960, CARHR219980, CARHR223580, CARHR227160, CARHR227350, CARHR231830, CARHR238660, CARHR253560, CARHR255490, CARHR285310

Co-activation (90):
CARHR001960, CARHR004360, CARHR012080, CARHR016270, CARHR016900, CARHR018030, CARHR023690, CARHR025300, CARHR025920, CARHR027220, CARHR027230, CARHR030720, CARHR030840, CARHR032130, CARHR040350, CARHR040500, CARHR044490, CARHR044670, CARHR044950, CARHR044980, CARHR045200, CARHR046040, CARHR065290, CARHR067070, CARHR075530,
CARHR076130, CARHR078990, CARHR082450, CARHR083520, CARHR084570, CARHR085400, CARHR088100, CARHR094460, CARHR094480, CARHR097270, CARHR099510, CARHR099790, CARHR104990, CARHR105150, CARHR108410, CARHR108490, CARHR109840, CARHR113580, CARHR117510, CARHR121150, CARHR125830, CARHR143510, CARHR145470, CARHR148320, CARHR148830,
CARHR153230, CARHR158120, CARHR162730, CARHR164510, CARHR176430, CARHR180850, CARHR183320, CARHR183330, CARHR188340, CARHR192650, CARHR192950, CARHR193440, CARHR197740, CARHR200890, CARHR202510, CARHR208120, CARHR210130, CARHR210480, CARHR212640, CARHR213680, CARHR218030, CARHR222770, CARHR227110, CARHR237690, CARHR239320,
CARHR239610, CARHR241980, CARHR242440, CARHR244480, CARHR248550, CARHR251030, CARHR252610, CARHR252750, CARHR258920, CARHR261430, CARHR272410, CARHR277330, CARHR277490, CARHR280190, CARHR284860

Elongation (24):
CARHR014240, CARHR031490, CARHR039570, CARHR052180, CARHR057100, CARHR074670, CARHR085780, CARHR098480, CARHR103800, CARHR103810, CARHR109010, CARHR128310, CARHR133240, CARHR199760, CARHR204400, CARHR225850, CARHR237730, CARHR258210, CARHR259450, CARHR261110, CARHR274840, CARHR278210, CARHR290430, CARHR294170

Termination (10):
CARHR078830, CARHR124750, CARHR185250, CARHR028520, CARHR017260, CARHR024370, CARHR005720, CARHR128250, CARHR125770, CARHR075560

Upstream pausing (3):
CARHR115650, CARHR187870, CARHR201800

MapMan bin: RNA biosynthesis > RNA polymerase II-dependent transcription
Identifier: 15.3
Parent bin: RNA biosynthesis
Child terms with annotated genes: RNA biosynthesis > RNA polymerase II-dependent transcription > RNA polymerase-II assembly and nuclear import (5); RNA biosynthesis > RNA polymerase II-dependent transcription > RNA polymerase-II phosphorylation/dephosphorylation (10); RNA biosynthesis > RNA polymerase II-dependent transcription > transcription initiation (36); RNA biosynthesis > RNA polymerase II-dependent transcription > transcription co-activation (90); RNA biosynthesis > RNA polymerase II-dependent transcription > transcription elongation (24); RNA biosynthesis > RNA polymerase II-dependent transcription > transcription termination (10); RNA biosynthesis > RNA polymerase II-dependent transcription > upstream transcription pausing (3)
